Steroid hormone biosynthesis in Clostridiales Family XIII bacterium CIM:MAG 1057 (metagenomic species pangenome msp_0665)
Subsystem of Gut microbiome atlas model msp_0665, a genome-scale metabolic model of Clostridiales Family XIII bacterium CIM:MAG 1057 (metagenomic species pangenome msp_0665). It holds 4 reactions.
The model file names no subsystems; reactions are grouped by the subsystem or pathway that their identifiers have in BiGG, VMH, KEGG or MetaCyc, so a group may be only a fragment of its pathway.

1. Cortolone:NAD+ oxidoreductase (rxn03301), EC 1.1.1.53
   NADH + H+ + Urocortisone -> NAD + Cortolone  (cytosol)

2. Cortol:NAD+ oxidoreductase (rxn03304), EC 1.1.1.53
   NADH + H+ + Urocortisol -> NAD + Cortol  (cytosol)

3. 3alpha,20alpha,21-Trihydroxy-5beta-pregnane-11-one:NAD+ (rxn03313), EC 1.1.1.53
   NADH + H+ + 5beta-Pregnane-3alpha,21-diol-11,20-dione -> NAD + 3alpha,20alpha,21-Trihydroxy-5beta-pregnane-11-one  (cytosol)

4. Pregnanediol:NAD+ oxidoreductase (rxn03316), EC 1.1.1.53
   NADH + H+ + 3alpha-Hydroxy-5beta-pregnane-20-one -> NAD + Diol  (cytosol)